A KEGG organism pathway
Organism: Verticillium dahliae (Eukaryotes > Fungi > Ascomycetes > Sordariomycetes)
Derived from the reference map by orthology, which does not show that the pathway is active here.

[Reaction sequence 1]
1. UDP => dUDP. dUDP + Thioredoxin disulfide + H2O <=> Thioredoxin + UDP (R02018, EC 1.17.4.1). Catalysed by ribonucleoside-diphosphate reductase subunit M1: VDAG_04045; ribonucleoside-diphosphate reductase subunit M2: VDAG_06641.
2. dUDP <=> dUTP. ATP + dUDP <=> ADP + dUTP (R02331, EC 2.7.4.6). Catalysed by nucleoside-diphosphate kinase: VDAG_09390.
3. dUTP => dUMP. dUTP + H2O <=> dUMP + Diphosphate (R02100, EC 3.6.1.23). Catalysed by dUTP diphosphatase: VDAG_04312.
4. dUMP => dTMP. dUMP + 5,10-Methylenetetrahydrofolate <=> Dihydrofolate + dTMP (R02101, EC 2.1.1.45). Catalysed by thymidylate synthase: VDAG_09895.
5. dTMP => dTDP. ATP + dTMP <=> ADP + dTDP (R02094, EC 2.7.4.9). Catalysed by dTMP kinase: VDAG_04980.
6. dTDP <=> dTTP. ATP + dTDP <=> ADP + dTTP (R02093, EC 2.7.4.6). Catalysed by nucleoside-diphosphate kinase: VDAG_09390.

[Reaction sequence 2]
1. UMP <=> UDP. ATP + UMP <=> ADP + UDP (R00158, EC 2.7.4.14). Catalysed by UMP-CMP kinase: VDAG_04133.
2. UDP <=> UTP. ATP + UDP <=> ADP + UTP (R00156, EC 2.7.4.6). Catalysed by nucleoside-diphosphate kinase: VDAG_09390.
3. UTP => CTP. ATP + UTP + Ammonia <=> ADP + Orthophosphate + CTP (R00571, EC 6.3.4.2). Catalysed by CTP synthase: VDAG_10534. Alternatively: ATP + UTP + L-Glutamine + H2O <=> ADP + Orthophosphate + CTP + L-Glutamate (R00573, EC 6.3.4.2). Catalysed by CTP synthase: VDAG_10534.
4. CTP <=> CDP. ATP + CDP <=> ADP + CTP (R00570, EC 2.7.4.6). Catalysed by nucleoside-diphosphate kinase: VDAG_09390.

[Reaction sequence 3]
1. ADP => dADP. dADP + Thioredoxin disulfide + H2O <=> Thioredoxin + ADP (R02017, EC 1.17.4.1). Catalysed by ribonucleoside-diphosphate reductase subunit M1: VDAG_04045; ribonucleoside-diphosphate reductase subunit M2: VDAG_06641.
2. dADP => dATP. ATP + dADP <=> ADP + dATP (R01137, EC 2.7.4.6). Catalysed by nucleoside-diphosphate kinase: VDAG_09390.
3. New starting compound: GDP => dGDP. dGDP + Thioredoxin disulfide + H2O <=> GDP + Thioredoxin (R02019, EC 1.17.4.1). Catalysed by ribonucleoside-diphosphate reductase subunit M1: VDAG_04045; ribonucleoside-diphosphate reductase subunit M2: VDAG_06641.
4. dGDP => dGTP. ATP + dGDP <=> ADP + dGTP (R01857, EC 2.7.4.6). Catalysed by nucleoside-diphosphate kinase: VDAG_09390.
5. New starting compound: CDP => dCDP. dCDP + Thioredoxin disulfide + H2O <=> Thioredoxin + CDP (R02024, EC 1.17.4.1). Catalysed by ribonucleoside-diphosphate reductase subunit M1: VDAG_04045; ribonucleoside-diphosphate reductase subunit M2: VDAG_06641.
6. dCDP <=> dCTP. ATP + dCDP <=> ADP + dCTP (R02326, EC 2.7.4.6). Catalysed by nucleoside-diphosphate kinase: VDAG_09390.
7. New starting compound: UDP => dUDP. Reaction R02018 (VDAG_04045, VDAG_06641), as in step 1 of reaction sequence 1.
8. dUDP <=> dUTP. Reaction R02331 (VDAG_09390), as in step 2 of reaction sequence 1.

[Reaction sequence 4]
1. L-Glutamine => Carbamoyl phosphate. 2 ATP + L-Glutamine + HCO3- + H2O <=> 2 ADP + Orthophosphate + L-Glutamate + Carbamoyl phosphate (R00575, EC 6.3.5.5). Catalysed by carbamoyl-phosphate synthase large subunit: VDAG_04183; carbamoyl-phosphate synthase small subunit: VDAG_00348; carbamoyl-phosphate synthase / aspartate carbamoyltransferase: VDAG_00477.
2. Carbamoyl phosphate => N-Carbamoyl-L-aspartate. Carbamoyl phosphate + L-Aspartate <=> Orthophosphate + N-Carbamoyl-L-aspartate (R01397, EC 2.1.3.2). Catalysed by carbamoyl-phosphate synthase / aspartate carbamoyltransferase: VDAG_00477.
3. N-Carbamoyl-L-aspartate <=> (S)-Dihydroorotate. (S)-Dihydroorotate + H2O <=> N-Carbamoyl-L-aspartate (R01993, EC 3.5.2.3). Catalysed by dihydroorotase: VDAG_06455.
4. (S)-Dihydroorotate <=> Orotate. (S)-Dihydroorotate + Fumarate <=> Orotate + Succinate (R01867, EC 1.3.98.1). Catalysed by dihydroorotate dehydrogenase (fumarate): VDAG_00052. Alternatively: (S)-Dihydroorotate + Quinone <=> Orotate + Hydroquinone (R01868, EC 1.3.5.2). Catalysed by dihydroorotate dehydrogenase: VDAG_07935.
5. Orotate + 5-Phospho-alpha-D-ribose 1-diphosphate <=> Orotidine 5'-phosphate. Orotidine 5'-phosphate + Diphosphate <=> Orotate + 5-Phospho-alpha-D-ribose 1-diphosphate (R01870, EC 2.4.2.10). Catalysed by orotate phosphoribosyltransferase: VDAG_08996; uridine monophosphate synthetase: VDAG_07013.
6. Orotidine 5'-phosphate => UMP. Orotidine 5'-phosphate <=> UMP + CO2 (R00965, EC 4.1.1.23). Catalysed by uridine monophosphate synthetase: VDAG_07013.

[Further reactions]
- 3-Oxopropanoate => 3-Hydroxypropanoate. 3-Hydroxypropanoate + NADP+ <=> 3-Oxopropanoate + NADPH + H+ (R09289, EC 1.1.1.-). Catalysed by 3-hydroxy acid dehydrogenase / malonic semialdehyde reductase: VDAG_00393, VDAG_01703.
- Uracil => UMP. UMP + Diphosphate <=> Uracil + 5-Phospho-alpha-D-ribose 1-diphosphate (R00966, EC 2.4.2.9). Catalysed by uracil phosphoribosyltransferase: VDAG_05719, VDAG_08297.
- Uridine => UMP. ATP + Uridine <=> ADP + UMP (R00964, EC 2.7.1.48). Catalysed by uridine kinase: VDAG_10153.
- Uracil <=> Pseudouridine 5'-phosphate. Uracil + D-Ribose 5-phosphate <=> Pseudouridine 5'-phosphate + H2O (R01055, EC 4.2.1.70). Catalysed by pseudouridylate synthase / pseudouridine kinase: VDAG_04145.
- Uridine => UMP. UTP + Uridine <=> UDP + UMP (R00967). Catalysed by uridine kinase: VDAG_10153.
- Uridine => UMP. GTP + Uridine <=> GDP + UMP (R00968, EC 2.7.1.48). Catalysed by uridine kinase: VDAG_10153.
- Uridine => UMP. ITP + Uridine <=> IDP + UMP (R00970). Catalysed by uridine kinase: VDAG_10153.
- Uridine => Uracil. Uridine + H2O <=> Uracil + D-Ribose (R01080, EC 3.2.2.3). Catalysed by uridine nucleosidase: VDAG_04165.
- Uridine => UMP. dGTP + Uridine <=> dGDP + UMP (R01880). Catalysed by uridine kinase: VDAG_10153.
- Uridine => UMP. dTTP + Uridine <=> dTDP + UMP (R02097). Catalysed by uridine kinase: VDAG_10153.
- Uridine => UMP. dCTP + Uridine <=> dCDP + UMP (R02327). Catalysed by uridine kinase: VDAG_10153.
- Uridine => UMP. dUTP + Uridine <=> dUDP + UMP (R02332). Catalysed by uridine kinase: VDAG_10153.
- UDP => UMP. UDP + H2O <=> UMP + Orthophosphate (R00155, EC 3.6.1.5). Catalysed by Golgi apyrase: VDAG_10433.
- dUMP => dUDP. ATP + dUMP <=> ADP + dUDP (R02098, EC 2.7.4.9). Catalysed by dTMP kinase: VDAG_04980.
- dUMP => Deoxyuridine. dUMP + H2O <=> Deoxyuridine + Orthophosphate (R02102, EC 3.1.3.89). Catalysed by 5'-deoxynucleotidase: VDAG_01665.
- dTMP => Thymidine. dTMP + H2O <=> Thymidine + Orthophosphate (R01569, EC 3.1.3.89). Catalysed by 5'-deoxynucleotidase: VDAG_01665.
- dTDP => dTMP. dTDP + H2O <=> dTMP + Orthophosphate (R02092, EC 3.6.1.5). Catalysed by Golgi apyrase: VDAG_10433.
- dTTP => dTDP. dTTP + H2O <=> dTDP + Orthophosphate (R02095, EC 3.6.1.5). Catalysed by Golgi apyrase: VDAG_10433.
- dTTP => dTMP. dTTP + H2O <=> dTMP + Diphosphate (R11323, EC 3.6.1.-). Catalysed by nucleoside triphosphate pyrophosphatase: VDAG_06073.
- UTP => UDP. UTP + H2O <=> UDP + Orthophosphate (R00159, EC 3.6.1.5). Catalysed by Golgi apyrase: VDAG_10433.
- UTP => UMP. UTP + H2O <=> UMP + Diphosphate (R00662, EC 3.6.1.-). Catalysed by nucleoside triphosphate pyrophosphatase: VDAG_06073.
- CTP => CMP. CTP + H2O <=> CMP + Diphosphate (R00515, EC 3.6.1.-). Catalysed by nucleoside triphosphate pyrophosphatase: VDAG_06073.
- Cytidine => CMP. ATP + Cytidine <=> ADP + CMP (R00513, EC 2.7.1.48). Catalysed by uridine kinase: VDAG_10153.
- Cytidine => CMP. UTP + Cytidine <=> UDP + CMP (R00516). Catalysed by uridine kinase: VDAG_10153.
- CMP <=> CDP. ATP + CMP <=> ADP + CDP (R00512, EC 2.7.4.14). Catalysed by UMP-CMP kinase: VDAG_04133.
- CDP => CMP. CDP + H2O <=> CMP + Orthophosphate (R00514, EC 3.6.1.5). Catalysed by Golgi apyrase: VDAG_10433.
- dCMP => dUMP. dCMP + H2O <=> dUMP + Ammonia (R01663, EC 3.5.4.12). Catalysed by dCMP deaminase: VDAG_00044.
- dCMP => Deoxycytidine. dCMP + H2O <=> Deoxycytidine + Orthophosphate (R01664, EC 3.1.3.89). Catalysed by 5'-deoxynucleotidase: VDAG_01665.
- dCMP <=> dCDP. ATP + dCMP <=> ADP + dCDP (R01665, EC 2.7.4.14). Catalysed by UMP-CMP kinase: VDAG_04133.
- 2'-Deoxy-5-hydroxymethylcytidine-5'-diphosphate => 2'-Deoxy-5-hydroxymethylcytidine-5'-triphosphate. 2'-Deoxy-5-hydroxymethylcytidine-5'-diphosphate + ATP <=> 2'-Deoxy-5-hydroxymethylcytidine-5'-triphosphate + ADP (R00139, EC 2.7.4.6). Catalysed by nucleoside-diphosphate kinase: VDAG_09390.
- Deoxycytidine => Deoxyuridine. Deoxycytidine + H2O <=> Deoxyuridine + Ammonia (R02485, EC 3.5.4.5). Catalysed by cytidine deaminase: VDAG_04289.
- Cytidine => CMP. GTP + Cytidine <=> GDP + CMP (R00517, EC 2.7.1.48). Catalysed by uridine kinase: VDAG_10153.
- Cytidine => CMP. dATP + Cytidine <=> dADP + CMP (R01548). Catalysed by uridine kinase: VDAG_10153.
- Cytidine => Uridine. Cytidine + H2O <=> Uridine + Ammonia (R01878, EC 3.5.4.5). Catalysed by cytidine deaminase: VDAG_04289.
- Cytidine => CMP. dGTP + Cytidine <=> dGDP + CMP (R02091). Catalysed by uridine kinase: VDAG_10153.
- Cytidine => CMP. dCTP + Cytidine <=> dCDP + CMP (R02371). Catalysed by uridine kinase: VDAG_10153.
- Cytidine => CMP. dUTP + Cytidine <=> dUDP + CMP (R02372). Catalysed by uridine kinase: VDAG_10153.
- CTP => CDP. CTP + H2O <=> CDP + Orthophosphate (R00569, EC 3.6.1.5). Catalysed by Golgi apyrase: VDAG_10433.
- Pseudouridine => Pseudouridine 5'-phosphate. ATP + Pseudouridine <=> ADP + Pseudouridine 5'-phosphate (R03315, EC 2.7.1.83). Catalysed by pseudouridylate synthase / pseudouridine kinase: VDAG_04145.

Name of this pathway: Pyrimidine metabolism - Verticillium dahliae
KEGG pathway vda00240
Class: Metabolism > Nucleotide metabolism

[Modules complete in this genome]
- Pyrimidine ribonucleotide biosynthesis, UMP => UDP/UTP,CDP/CTP (M00052)
- Deoxyribonucleotide biosynthesis, ADP/GDP/CDP/UDP => dATP/dGTP/dCTP/dUTP (M00053)
- Pyrimidine deoxyribonucleotide biosynthesis, UDP => dTTP (M00938)
